Tdo2
Organism: Rattus norvegicus (translated from human by orthology)
Evidence: text mining, prediction, high-throughput screens or automatic expansion of pathway diagrams; not curated as such by hand
Identifier: P21643
Protein name: Tryptophan 2,3-dioxygenase

Text-mined or predicted regulation:
- Igf1r (Insulin-like growth factor 1 receptor) acts on Tdo2 [NetworKIN; PMID 17570479]
- A6IIG2 induces transcription of Tdo2 [GEREDB; PMID 17568567]
- Transcription factors without a cited paper, each regulates transcription of Tdo2: E2f4, Foxa1 [PAZAR, DoRothEA confidence D]
- Phosphorylation at Tyr146 by Igf1r [KEA; PMID 17570479]